S-methyl-5-thio-α-D-ribose 1-phosphate degradation I

Organism: Oryza barthii
Source: ObarthiiCyc enzyme list, placed on PMN pathways by enzyme name (computationally predicted pathway/genome database)

Identifier: PWY-4361
Pathway class: S-methyl-5-thio-α-D-ribose 1-phosphate Degradation
Part of: L-methionine salvage cycle II (plants)
Linked pathways: S-methyl-5-thio-α-D-ribose 1-phosphate -> S-methyl-5'-thioadenosine degradation II; L-methionine -> S-adenosyl-L-methionine biosynthesis

Summary (from the reference record of this pathway):
General Background Polyamines, organic molecules with multiple amino groups, are critical for proper regulation of the cell cycle, and are synthesized in large amounts in rapidly growing cells. During polyamine synthesis L-methionine is consumed through the utilization of S-adenosyl-L-methionine (SAM), in a reaction that releases S-methyl-5'-thioadenosine (MTA) (see the pathway spermidine biosynthesis I for an example). MTA is a strong inhibitor of polyamine biosynthesis and transmethylation reactions, and its concentration is tightly regulated. This control is achieved through the methionine salvage I (bacteria and plants) pathway, where MTA is recycled through a series of reactions that convert its 5-methylthio-D-ribose moiety to L-methionine. About This Pathway The methionine salvage pathway is found in a wide variety of organisms, including bacteria, protozoa, plants and mammals. It has been partially characterized for a number of organisms, including rat [PMID 7852397, 7068632, 7007366], plants, yeast [PMID 3906034], bacteria and protozal parasites [PMID 8585735, 11443076]. The best characterized pathway is from the Gram-negative bacterium Klebsiella pneumoniae [PMID 8694776, 11371200, 9880484, 7852397, 8227039]. However, the initial steps of the methionine salvage pathway, between S-methyl-5'-thioadenosine (MTA) and 5-methylthioribulose-1-phosphate (MTRP), are different between microorganisms (such as the bacteria Klebsiella pneumoniae [PMID 8694776] and Bacillus subtilis [PMID 12022921]), protozoa (such as Giardia intestinalis and Plasmodium falciparum [PMID 2854458]) and mammalian cells. This pathway shows the methionine salvage pathway utilized by most bacteria. In all cases, MTRP is subsequently recycled to L-methionine by the same route. This metabolic differences in the first step of the pathway are being exploited for developing new drugs targeted against pathogenic microorganisms that utilize the MTA nucleosidase-MTR kinase pathway [PMID 2854458, 2153115, 1929327]. MTRP is coverted to 5-(methylthio)-2,3-dioxopentyl phosphate by the extraction of a water molecule, and the later is converted to 1,2-dihydroxy-5-(methylthio)pent-1-en-3-one by the enzyme 2,3-diketo-5-methylthiopentyl-1-phosphate enolase, which at least in some strains, such as Bacillus subtilis, is a member of the RubisCO protein family [PMID 17352497]. 1,2-dihydroxy-5-(methylthio)pent-1-en-3-one can be oxidized to 2-oxo-4-methylthiobutanoate (KMTB) non-enzymatically in the presence of air [PMID 7852397]. However, in the cell this reaction is catalyzed by the enzyme acireductone dioxygenase [Ni(II)-requiring] [PMID 11371200, 9880484]. It is yet unknown whether the non-enzymatic reaction occurs in vivo [PMID 7852397]. 1,2-dihydroxy-5-(methylthio)pent-1-en-3-one can also be oxidized to formate and 3-S-methylmercaptopropionate, which is a shunt of the methionine salvage pathway (see methylthiopropionate biosynthesis) [PMID 11371200, 9880484, 7852397]. Interestingly, the two reactions are catalyzed by enzymes that share a common polypeptide sequence and differ only in the metal ion present. The Fe-ARD enzyme catalyzes the conversion to 2-oxo-4-methylthiobutanoate, while the Ni-ARD enzyme produces 3-S-methylmercaptopropionate [PMID 12022880]. The purpose of this off-pathway reaction is yet unknown; it may, however, provide a mechanism for regulating L-methionine levels in vivo [PMID 11371200]. This Pathway in Plants: In plants, this methionine recycling pathway is known as the MTA or Yang Cycle. While studying the production of ethylene in apple fruit tissue, Baur and Yang noted that, although methionine was in quantities sufficient for the production of ethylene only for a few hours, ethylene was being produced for months. Since no volatile sulfur was detected, it was postulated that it was recycled to replenish the methionine pool. It was later shown that the methylthio group of MTA was recycled to methionine via 5'-methylthioribose (MTR) and 5'-methylthioribose-1-phosphate (MTR-1-P). It was initially thought that this methylthio group was transferred to a four carbon acceptor molecule such as homoserine to regenerate methionine. Later studies however showed that in plants, like in yeast cells, rat liver and bacterial extracts, the ribose moiety of MTA was also incorporated into the 2-aminobutyrate moiety of methionine. In animals, MTA is also recycled to methionine but not through the production of MTR. Instead, MTA is phosphorolytically cleaved by MTA phosphorylase (EC 2.4.2.28) to yield MTR-1-P. Although the participation of α-keto-γ-methylthiobutyric acid (KMB) as an intermediate in the Yang Cycle has been demonstrated in avocado extracts, little is known of the exact nature of the intermediates involved in the rest of the cycle. Key Notes on the plant Enzymes: Few enzymes have been characterized in plants for this pathway, and even fewer have been characterized with nucleic and/or protein sequences. The section of the pathway from SAM to MTR is fairly well characterized with enzymes purified from several species: methionine-adenosyltransferases (SAM), ACC synthases, MTA nucleosidases and MTR kinases. The latter part of the pathway, leading to the formation of KMB, has proven elusive. The conversion of KMB to methionine appears to occur rapidly as KMB does not seem to accumulate in plants. Recently, an enzyme from rice catalyzing the Fe2+-acireductone dioxygenase step (EC 1.13.11.54) has been isolated. This enzyme appears to have a preference for Fe2+ rather than Ni2+ suggesting the enzyme might be involved mostly in the methionine salvage I (bacteria and plants) rather than the shunt pathway producing the cytotoxic compound 3-S-methylthiopropionate (methylthiopropionate biosynthesis) [PMID 16297065]. Review: [PMID 19946895]

Steps:
1. S-methyl-5-thio-α-D-ribose 1-phosphate => 5-(methylsulfanyl)-ribulose 1-phosphate (EC 5.3.1.23; 5.3.1.23-RXN)
   enzyme: 5-methylthioribose-1-phosphate isomerase, encoded by OBART11G06820
2. 5-(methylsulfanyl)-ribulose 1-phosphate => 5-(methylsulfanyl)-2,3-dioxopentyl 1-phosphate + H2O (EC 4.2.1.109; R145-RXN)
   enzyme: methylthioribulose-1-phosphate dehydratase, encoded by OBART11G13580
3. 5-(methylsulfanyl)-2,3-dioxopentyl 1-phosphate => H+ + 2-hydroxy-5-(methylsulfanyl)-3-oxopent-1-enyl 1-phosphate (EC 5.3.2.5; R82-RXN)
   no enzyme is linked to this step in the database
4. 2-hydroxy-5-(methylsulfanyl)-3-oxopent-1-enyl 1-phosphate + H2O => 1,2-dihydroxy-5-(methylsulfanyl)pent-1-en-3-one + phosphate (EC 3.1.3.87; R83-RXN)
   no enzyme is linked to this step in the database
5. 1,2-dihydroxy-5-(methylsulfanyl)pent-1-en-3-one + dioxygen => H+ + 4-(methylsulfanyl)-2-oxobutanoate + formate (EC 1.13.11.54; R147-RXN)
   enzyme: 1,2-dihydroxy-5-(methylthio)pent-1-en-3-one:oxygen oxidoreductase (formate-forming), encoded by OBART03G04620, OBART04G08180, OBART10G10160, OBART10G10170
6. 2-oxoglutaramate + L-methionine <=> L-glutamine + 4-(methylsulfanyl)-2-oxobutanoate (EC 2.6.1; RXN-15650)
   enzyme: 2-oxo-4-methylthiobutanoate-glutamine aminotransferase, encoded by OBART09G12550, OBART10G13720
7. 2-oxoglutaramate + H2O => 2-oxoglutarate + ammonium (EC 3.5.1.3, 3.5.1.111; RXN-13072)
   no enzyme is linked to this step in the database

Genes (8): OBART11G06820, OBART11G13580, OBART03G04620, OBART04G08180, OBART10G10160, OBART10G10170, OBART09G12550, OBART10G13720
